EMBL GEMs Williamsia muralis NBRC 105860: Transport, Inner Membrane
Organism: Williamsia muralis NBRC 105860
121 reactions and 64 genes.
The model file names no subsystems; reactions are grouped by the subsystem or pathway that their identifiers have in BiGG, VMH, KEGG or MetaCyc, so a group may be only a fragment of its pathway.

1. 1,2 diacylglycerol transport via flipping (periplasm to cytoplasm, n-C12:0)
   1,2-Diacyl-sn-glycerol (didodecanoyl, n-C12:0) [periplasm] -> 1,2-Diacyl-sn-glycerol (didodecanoyl, n-C12:0) [cytosol]

2. 1,2 diacylglycerol transport via flipping (periplasm to cytoplasm, n-C14:0)
   1,2-Diacyl-sn-glycerol (ditetradecanoyl, n-C14:0) [periplasm] -> 1,2-Diacyl-sn-glycerol (ditetradecanoyl, n-C14:0) [cytosol]

3. 1,2 diacylglycerol transport via flipping (periplasm to cytoplasm, n-C14:1)
   1,2-Diacyl-sn-glycerol (ditetradec-7-enoyl, n-C14:1) [periplasm] -> 1,2-Diacyl-sn-glycerol (ditetradec-7-enoyl, n-C14:1) [cytosol]

4. 1,2 diacylglycerol transport via flipping (periplasm to cytoplasm, n-C16:0)
   1,2-Diacyl-sn-glycerol (dihexadecanoyl, n-C16:0) [periplasm] -> 1,2-Diacyl-sn-glycerol (dihexadecanoyl, n-C16:0) [cytosol]

5. 1,2 diacylglycerol transport via flipping (periplasm to cytoplasm, n-C16:1)
   1,2-Diacyl-sn-glycerol (dihexadec-9-enoyl, n-C16:1) [periplasm] -> 1,2-Diacyl-sn-glycerol (dihexadec-9-enoyl, n-C16:1) [cytosol]

6. 1,2 diacylglycerol transport via flipping (periplasm to cytoplasm, n-C18:0)
   1,2-Diacyl-sn-glycerol (dioctadecanoyl, n-C18:0) [periplasm] -> 1,2-Diacyl-sn-glycerol (dioctadecanoyl, n-C18:0) [cytosol]

7. 1,2 diacylglycerol transport via flipping (periplasm to cytoplasm, n-C18:1)
   1,2-Diacyl-sn-glycerol (dioctadec-11-enoyl, n-C18:1) [periplasm] -> 1,2-Diacyl-sn-glycerol (dioctadec-11-enoyl, n-C18:1) [cytosol]

8. 2-Acyl-sn-glycero-3-phosphoethanolamine (n-C12:0) transporter via facilitated diffusion (periplasm)
   2-Acyl-sn-glycero-3-phosphoethanolamine (n-C12:0) [periplasm] -> 2-Acyl-sn-glycero-3-phosphoethanolamine (n-C12:0) [cytosol]

9. 2-Acyl-sn-glycero-3-phosphoethanolamine (n-C14:0) transporter via facilitated diffusion (periplasm)
   2-Acyl-sn-glycero-3-phosphoethanolamine (n-C14:0) [periplasm] -> 2-Acyl-sn-glycero-3-phosphoethanolamine (n-C14:0) [cytosol]

10. 2-Acyl-sn-glycero-3-phosphoethanolamine (n-C14:1) transporter via facilitated diffusion (periplasm)
   2-Acyl-sn-glycero-3-phosphoethanolamine (n-C14:1) [periplasm] -> 2-Acyl-sn-glycero-3-phosphoethanolamine (n-C14:1) [cytosol]

11. 2-Acyl-sn-glycero-3-phosphoethanolamine (n-C16:0) transporter via facilitated diffusion (periplasm)
   2-Acyl-sn-glycero-3-phosphoethanolamine (n-C16:0) [periplasm] -> 2-Acyl-sn-glycero-3-phosphoethanolamine (n-C16:0) [cytosol]

12. 2-Acyl-sn-glycero-3-phosphoethanolamine (n-C16:1) transporter via facilitated diffusion (periplasm)
   2-Acyl-sn-glycero-3-phosphoethanolamine (n-C16:1) [periplasm] -> 2-Acyl-sn-glycero-3-phosphoethanolamine (n-C16:1) [cytosol]

13. 2-Acyl-sn-glycero-3-phosphoethanolamine (n-C18:0) transporter via facilitated diffusion (periplasm)
   2-Acyl-sn-glycero-3-phosphoethanolamine (n-C18:0) [periplasm] -> 2-Acyl-sn-glycero-3-phosphoethanolamine (n-C18:0) [cytosol]

14. 2-Acyl-sn-glycero-3-phosphoethanolamine (n-C18:1) transporter via facilitated diffusion (periplasm)
   2-Acyl-sn-glycero-3-phosphoethanolamine (n-C18:1) [periplasm] -> 2-Acyl-sn-glycero-3-phosphoethanolamine (n-C18:1) [cytosol]

15. 2-Acyl-sn-glycero-3-phosphoglycerol (n-C12:0) transporter via facilitated diffusion (periplasm)
   2-Acyl-sn-glycero-3-phosphoglycerol (n-C12:0) [periplasm] -> 2-Acyl-sn-glycero-3-phosphoglycerol (n-C12:0) [cytosol]

16. 2-Acyl-sn-glycero-3-phosphoglycerol (n-C14:0) transporter via facilitated diffusion (periplasm)
   2-Acyl-sn-glycero-3-phosphoglycerol (n-C14:0) [periplasm] -> 2-Acyl-sn-glycero-3-phosphoglycerol (n-C14:0) [cytosol]

17. 2-Acyl-sn-glycero-3-phosphoglycerol (n-C14:1) transporter via facilitated diffusion (periplasm)
   2-Acyl-sn-glycero-3-phosphoglycerol (n-C14:1) [periplasm] -> 2-Acyl-sn-glycero-3-phosphoglycerol (n-C14:1) [cytosol]

18. 2-Acyl-sn-glycero-3-phosphoglycerol (n-C16:0) transporter via facilitated diffusion (periplasm)
   2-Acyl-sn-glycero-3-phosphoglycerol (n-C16:0) [periplasm] -> 2-Acyl-sn-glycero-3-phosphoglycerol (n-C16:0) [cytosol]

19. 2-Acyl-sn-glycero-3-phosphoglycerol (n-C16:1) transporter via facilitated diffusion (periplasm)
   2-Acyl-sn-glycero-3-phosphoglycerol (n-C16:1) [periplasm] -> 2-Acyl-sn-glycero-3-phosphoglycerol (n-C16:1) [cytosol]

20. 2-Acyl-sn-glycero-3-phosphoglycerol (n-C18:0) transporter via facilitated diffusion (periplasm)
   2-Acyl-sn-glycero-3-phosphoglycerol (n-C18:0) [periplasm] -> 2-Acyl-sn-glycero-3-phosphoglycerol (n-C18:0) [cytosol]

21. 2-Acyl-sn-glycero-3-phosphoglycerol (n-C18:1) transporter via facilitated diffusion (periplasm)
   2-Acyl-sn-glycero-3-phosphoglycerol (n-C18:1) [periplasm] -> 2-Acyl-sn-glycero-3-phosphoglycerol (n-C18:1) [cytosol]

22. 3,4DHBZ1t LPAREN pp RPAREN
   H+ [periplasm] + 3,4-Dihydroxybenzoate [periplasm] <-> H+ [cytosol] + 3,4-Dihydroxybenzoate [cytosol]
   Genes: WP_062799364.1

23. H+/Isovalerate symport (periplasm)
   H+ [periplasm] + 3-Methylbutanoic acid [periplasm] -> H+ [cytosol] + 3-Methylbutanoic acid [cytosol]
   Genes: WP_062796398.1 or WP_062796400.1

24. Na+/Isovalerate symport (periplasm)
   Sodium [periplasm] + 3-Methylbutanoic acid [periplasm] -> Sodium [cytosol] + 3-Methylbutanoic acid [cytosol]
   Genes: WP_062796398.1 or WP_062796400.1

25. 4 hydroxyphenylacetate transport in via proton symport periplasm
   H+ [periplasm] + 4-Hydroxyphenylacetate [periplasm] -> H+ [cytosol] + 4-Hydroxyphenylacetate [cytosol]
   Genes: WP_062795317.1 or WP_062797421.1 or WP_084248020.1

26. 4-aminobutyrate transport in via proton symport (periplasm)
   4-Aminobutanoate [periplasm] + H+ [periplasm] -> 4-Aminobutanoate [cytosol] + H+ [cytosol]
   Genes: WP_084248156.1

27. Acetate reversible transport via proton symport (periplasm)
   Acetate [periplasm] + H+ [periplasm] <-> Acetate [cytosol] + H+ [cytosol]
   Genes: WP_062796398.1 or WP_062796400.1

28. Na+/Acetate symport (periplasm)
   Acetate [periplasm] + Sodium [periplasm] <-> Acetate [cytosol] + Sodium [cytosol]
   Genes: WP_062796398.1 or WP_062796400.1

29. D-alanyl-D-alanine (DalaDala) transport via ABC system (periplasm)
   ATP [cytosol] + H2O [cytosol] + D-Alanyl-D-alanine [periplasm] -> ADP [cytosol] + D-Alanyl-D-alanine [cytosol] + H+ [cytosol] + Phosphate [cytosol]
   Genes: (WP_023963241.1 and WP_062795149.1 and WP_062800768.1 and WP_062800770.1 and WP_062800771.1) or (WP_030164191.1 and WP_062795494.1 and WP_062800768.1 and WP_062800770.1 and WP_062800771.1)

30. Allantoin transport in via proton symport (periplasm)
   Allantoin [periplasm] + H+ [periplasm] <-> Allantoin [cytosol] + H+ [cytosol]
   Genes: WP_023956056.1

31. Arsenite transporter via sodium antiport (periplasm)
   Arsenite [cytosol] + Sodium [periplasm] -> Sodium [cytosol] + Arsenite [periplasm]
   Genes: WP_062796296.1

32. Arsenite efflux via ATP hydrolysis (periplasm), EC 3.6.3.16
   Arsenite [cytosol] + ATP [cytosol] + H2O [cytosol] -> ADP [cytosol] + H+ [cytosol] + Phosphate [cytosol] + Arsenite [periplasm]
   Genes: WP_084248421.1

33. Butanesulfonate transport via ABC system (periplasm)
   ATP [cytosol] + H2O [cytosol] + Butanesulfonate [periplasm] -> ADP [cytosol] + Butanesulfonate [cytosol] + H+ [cytosol] + Phosphate [cytosol]
   Genes: WP_023962458.1 and WP_062795982.1 and WP_062797555.1

34. Butyrate transport via proton symport, reversible (periplasm)
   Butyrate (n-C4:0) [periplasm] + H+ [periplasm] <-> Butyrate (n-C4:0) [cytosol] + H+ [cytosol]
   Genes: WP_062796398.1 or WP_062796400.1

35. Butyrate transport via sodium symport (periplasm)
   Butyrate (n-C4:0) [periplasm] + Sodium [periplasm] -> Butyrate (n-C4:0) [cytosol] + Sodium [cytosol]
   Genes: WP_062796398.1 or WP_062796400.1

36. Benzyl alcohol transport in via proton symport (periplasm)
   H+ [periplasm] + Benzyl alcohol [periplasm] -> H+ [cytosol] + Benzyl alcohol [cytosol]

37. Calcium transport via ABC system (periplasm), EC 3.6.3.8
   ATP [cytosol] + H2O [cytosol] + Calcium [periplasm] -> ADP [cytosol] + Calcium [cytosol] + H+ [cytosol] + Phosphate [cytosol]
   Genes: WP_084248478.1

38. L-Cysteinylglycine (Cys-Gly) transport via ABC system (periplasm)
   ATP [cytosol] + H2O [cytosol] + Cys-Gly [periplasm] -> ADP [cytosol] + Cys-Gly [cytosol] + H+ [cytosol] + Phosphate [cytosol]
   Genes: (WP_023963241.1 and WP_062795149.1 and WP_062800768.1 and WP_062800770.1 and WP_062800771.1) or (WP_030164191.1 and WP_062795494.1 and WP_062800768.1 and WP_062800770.1 and WP_062800771.1)

39. Choline transport via ABC system (periplasm)
   ATP [cytosol] + H2O [cytosol] + Choline [periplasm] -> ADP [cytosol] + Choline [cytosol] + H+ [cytosol] + Phosphate [cytosol]
   Genes: WP_023962993.1 and WP_062800613.1 and WP_084248506.1

40. L-carnitine transport via ABC system (periplasm)
   ATP [cytosol] + H2O [cytosol] + L-Carnitine [periplasm] -> ADP [cytosol] + L-Carnitine [cytosol] + H+ [cytosol] + Phosphate [cytosol]
   Genes: WP_023962993.1 and WP_062800613.1 and WP_084248506.1

41. L-carnitine outward transport (H+ antiport)
   L-Carnitine [periplasm] + H+ [periplasm] <-> L-Carnitine [cytosol] + H+ [cytosol]
   Genes: WP_023955583.1

42. D-carnitine outward transport (H+ antiport)
   D-Carnitine [periplasm] + H+ [periplasm] <-> D-Carnitine [cytosol] + H+ [cytosol]
   Genes: WP_023955583.1

43. Crotonobetaine transport via ABC system (periplasm)
   ATP [cytosol] + H2O [cytosol] + Crotonobetaine [periplasm] -> ADP [cytosol] + Crotonobetaine [cytosol] + H+ [cytosol] + Phosphate [cytosol]

44. Cronobetaine outward transport (H+ antiport)
   Crotonobetaine [periplasm] + H+ [periplasm] <-> Crotonobetaine [cytosol] + H+ [cytosol]
   Genes: WP_023955583.1

45. D-arabinose transport via proton antiport (periplasm)
   H+ [periplasm] + D Arabinose [cytosol] -> H+ [cytosol] + D Arabinose [periplasm]
   Genes: WP_062798848.1 or WP_062800049.1

46. Iron (II) transport via ABC system (GTP) (periplasm)
   GTP [cytosol] + H2O [cytosol] + Fe2+ [periplasm] -> Fe2+ [cytosol] + GDP [cytosol] + H+ [cytosol] + Phosphate [cytosol]
   Genes: WP_062799722.1

47. Iron (III) transport via ABC system (GTP) (periplasm)
   GTP [cytosol] + H2O [cytosol] + Fe3+ [periplasm] -> Fe3+ [cytosol] + GDP [cytosol] + H+ [cytosol] + Phosphate [cytosol]
   Genes: WP_062799722.1

48. Enterochelin transport2 via ABC system periplasm
   ATP [cytosol] + Enterochelin [cytosol] + H2O [cytosol] -> ADP [cytosol] + H+ [cytosol] + Phosphate [cytosol] + Enterochelin [periplasm]
   Genes: WP_084248457.1

49. Enterochelin transport (secretion)
   Enterochelin [cytosol] + H+ [periplasm] -> H+ [cytosol] + Enterochelin [periplasm]
   Genes: WP_062795472.1

50. D-gluconate transport via proton symport, reversible (periplasm)
   D-Gluconate [periplasm] + H+ [periplasm] <-> D-Gluconate [cytosol] + H+ [cytosol]
   Genes: WP_023956512.1

51. D-glucose transport in via proton symport (periplasm)
   D-Glucose [periplasm] + H+ [periplasm] -> D-Glucose [cytosol] + H+ [cytosol]
   Genes: WP_030164163.1 or WP_062795111.1

52. D-glucuronate transport via proton symport, reversible (periplasm)
   D-Glucuronate [periplasm] + H+ [periplasm] <-> D-Glucuronate [cytosol] + H+ [cytosol]
   Genes: WP_084248054.1

53. Glycine betaine transport via ABC system (periplasm)
   ATP [cytosol] + H2O [cytosol] + Glycine betaine [periplasm] -> ADP [cytosol] + Glycine betaine [cytosol] + H+ [cytosol] + Phosphate [cytosol]
   Genes: WP_023962993.1 and WP_062800613.1 and WP_084248506.1

54. Glycine betaine transport via proton symport (periplasm)
   Glycine betaine [periplasm] + H+ [periplasm] -> Glycine betaine [cytosol] + H+ [cytosol]
   Genes: WP_023955583.1

55. Glycolate transport via proton symport, reversible (periplasm)
   Glycolate [periplasm] + H+ [periplasm] <-> Glycolate [cytosol] + H+ [cytosol]
   Genes: WP_062797827.1

56. Glycolate transport via sodium symport (periplasm)
   Glycolate [periplasm] + Sodium [periplasm] -> Glycolate [cytosol] + Sodium [cytosol]
   Genes: WP_062796398.1

57. H2O transport via diffusion (periplasm)
   H2O [periplasm] <-> H2O [cytosol]
   Genes: WP_062796624.1 (can also be spontaneous)

58. Hexanoate transport via proton symport, reversible (periplasm)
   H+ [periplasm] + Hexanoate (n-C6:0) [periplasm] <-> H+ [cytosol] + Hexanoate (n-C6:0) [cytosol]

59. L-histidine transport via ABC system (periplasm), EC 3.6.3.21
   ATP [cytosol] + H2O [cytosol] + L-Histidine [periplasm] -> ADP [cytosol] + H+ [cytosol] + L-Histidine [cytosol] + Phosphate [cytosol]
   Genes: (WP_062796775.1 and WP_084248062.1) or (WP_023960754.1 and WP_023960758.1 and WP_062799335.1 and WP_062799337.1 and WP_062799798.1)

60. L-histidine reversible transport via proton symport (periplasm)
   H+ [periplasm] + L-Histidine [periplasm] <-> H+ [cytosol] + L-Histidine [cytosol]

61. Isethionate transport via ABC system (periplasm)
   ATP [cytosol] + H2O [cytosol] + Isethionic acid [periplasm] -> ADP [cytosol] + H+ [cytosol] + Isethionic acid [cytosol] + Phosphate [cytosol]
   Genes: WP_023962458.1 and WP_062795982.1 and WP_062797555.1

62. L-leucine transport via ABC system (periplasm)
   ATP [cytosol] + H2O [cytosol] + L-Leucine [periplasm] -> ADP [cytosol] + H+ [cytosol] + L-Leucine [cytosol] + Phosphate [cytosol]
   Genes: WP_023960754.1 and WP_023960758.1 and WP_062799335.1 and WP_062799337.1 and WP_062799798.1

63. Manganese (Mn+2) transport in via proton symport (periplasm)
   H+ [periplasm] + Mn2+ [periplasm] -> H+ [cytosol] + Mn2+ [cytosol]
   Genes: WP_033336193.1 or (WP_023954409.1 and WP_051721135.1 and WP_062796603.1)

64. Phosphatidate transport via ABC system (n-C12:0, periplasm)
   ATP [cytosol] + H2O [cytosol] + 1,2-didodecanoyl-sn-glycerol 3-phosphate [cytosol] -> ADP [cytosol] + H+ [cytosol] + Phosphate [cytosol] + 1,2-didodecanoyl-sn-glycerol 3-phosphate [periplasm]
   Genes: WP_062795160.1 or WP_062798313.1

65. Phosphatidate transport via ABC system (n-C14:0, periplasm)
   ATP [cytosol] + H2O [cytosol] + 1,2-ditetradecanoyl-sn-glycerol 3-phosphate [cytosol] -> ADP [cytosol] + H+ [cytosol] + Phosphate [cytosol] + 1,2-ditetradecanoyl-sn-glycerol 3-phosphate [periplasm]
   Genes: WP_062795160.1 or WP_062798313.1

66. Phosphatidate transport via ABC system (n-C14:1, periplasm)
   ATP [cytosol] + H2O [cytosol] + 1,2-ditetradec-7-enoyl-sn-glycerol 3-phosphate [cytosol] -> ADP [cytosol] + H+ [cytosol] + Phosphate [cytosol] + 1,2-ditetradec-7-enoyl-sn-glycerol 3-phosphate [periplasm]
   Genes: WP_062795160.1 or WP_062798313.1

67. Phosphatidate transport via ABC system (n-C16:0, periplasm)
   ATP [cytosol] + H2O [cytosol] + 1,2-dihexadecanoyl-sn-glycerol 3-phosphate [cytosol] -> ADP [cytosol] + H+ [cytosol] + Phosphate [cytosol] + 1,2-dihexadecanoyl-sn-glycerol 3-phosphate [periplasm]
   Genes: WP_062795160.1 or WP_062798313.1

68. Phosphatidate transport via ABC system (n-C16:1, periplasm)
   ATP [cytosol] + H2O [cytosol] + 1,2-dihexadec-9-enoyl-sn-glycerol 3-phosphate [cytosol] -> ADP [cytosol] + H+ [cytosol] + Phosphate [cytosol] + 1,2-dihexadec-9-enoyl-sn-glycerol 3-phosphate [periplasm]
   Genes: WP_062795160.1 or WP_062798313.1

69. Phosphatidate transport via ABC system (n-C18:0, periplasm)
   ATP [cytosol] + H2O [cytosol] + 1,2-dioctadecanoyl-sn-glycerol 3-phosphate [cytosol] -> ADP [cytosol] + H+ [cytosol] + Phosphate [cytosol] + 1,2-dioctadecanoyl-sn-glycerol 3-phosphate [periplasm]
   Genes: WP_062795160.1 or WP_062798313.1

70. Phosphatidate transport via ABC system (n-C18:1, periplasm)
   ATP [cytosol] + H2O [cytosol] + 1,2-dioctadec-11-enoyl-sn-glycerol 3-phosphate [cytosol] -> ADP [cytosol] + H+ [cytosol] + Phosphate [cytosol] + 1,2-dioctadec-11-enoyl-sn-glycerol 3-phosphate [periplasm]
   Genes: WP_062795160.1 or WP_062798313.1

71. Phenylacetic acid transport via sodium symport MSF
   Sodium [periplasm] + Phenylacetic acid [periplasm] <-> Sodium [cytosol] + Phenylacetic acid [cytosol]

72. Phosphatidylethanolamine transport via ABC system (n-C12:0, periplasm)
   ATP [cytosol] + H2O [cytosol] + Phosphatidylethanolamine (didodecanoyl, n-C12:0) [cytosol] -> ADP [cytosol] + H+ [cytosol] + Phosphate [cytosol] + Phosphatidylethanolamine (didodecanoyl, n-C12:0) [periplasm]
   Genes: WP_062795160.1 or WP_062798313.1 or WP_062798315.1

73. Phosphatidylethanolamine transport via ABC system (n-C14:0, periplasm)
   ATP [cytosol] + H2O [cytosol] + Phosphatidylethanolamine (ditetradecanoyl, n-C14:0) [cytosol] -> ADP [cytosol] + H+ [cytosol] + Phosphate [cytosol] + Phosphatidylethanolamine (ditetradecanoyl, n-C14:0) [periplasm]
   Genes: WP_062795160.1 or WP_062798313.1

74. Phosphatidylethanolamine transport via ABC system (n-C14:1, periplasm)
   ATP [cytosol] + H2O [cytosol] + Phosphatidylethanolamine (ditetradec-7-enoyl, n-C14:1) [cytosol] -> ADP [cytosol] + H+ [cytosol] + Phosphate [cytosol] + Phosphatidylethanolamine (ditetradec-7-enoyl, n-C14:1) [periplasm]
   Genes: WP_062795160.1 or WP_062798313.1

75. Phosphatidylethanolamine transport via ABC system (n-C16:0, periplasm)
   ATP [cytosol] + H2O [cytosol] + Phosphatidylethanolamine (dihexadecanoyl, n-C16:0) [cytosol] -> ADP [cytosol] + H+ [cytosol] + Phosphate [cytosol] + Phosphatidylethanolamine (dihexadecanoyl, n-C16:0) [periplasm]
   Genes: WP_062795160.1 or WP_062798313.1 or WP_062798315.1

76. Phosphatidylethanolamine transport via ABC system (n-C16:1, periplasm)
   ATP [cytosol] + H2O [cytosol] + Phosphatidylethanolamine (dihexadec-9enoyl, n-C16:1) [cytosol] -> ADP [cytosol] + H+ [cytosol] + Phosphate [cytosol] + Phosphatidylethanolamine (dihexadec-9enoyl, n-C16:1) [periplasm]
   Genes: WP_062795160.1 or WP_062798313.1 or WP_062798315.1

77. Phosphatidylethanolamine transport via ABC system (n-C18:0, periplasm)
   ATP [cytosol] + H2O [cytosol] + Phosphatidylethanolamine (dioctadecanoyl, n-C18:0) [cytosol] -> ADP [cytosol] + H+ [cytosol] + Phosphate [cytosol] + Phosphatidylethanolamine (dioctadecanoyl, n-C18:0) [periplasm]
   Genes: WP_062795160.1 or WP_062798313.1 or WP_062798315.1

78. Phosphatidylethanolamine transport via ABC system (n-C18:1, periplasm)
   ATP [cytosol] + H2O [cytosol] + Phosphatidylethanolamine (dioctadec-11-enoyl, n-C18:1) [cytosol] -> ADP [cytosol] + H+ [cytosol] + Phosphate [cytosol] + Phosphatidylethanolamine (dioctadec-11-enoyl, n-C18:1) [periplasm]
   Genes: WP_062795160.1 or WP_062798313.1 or WP_062798315.1

79. Phosphatidylglycerol transport via ABC system (n-C12:0, periplasm)
   ATP [cytosol] + H2O [cytosol] + Phosphatidylglycerol (didodecanoyl, n-C12:0) [cytosol] -> ADP [cytosol] + H+ [cytosol] + Phosphate [cytosol] + Phosphatidylglycerol (didodecanoyl, n-C12:0) [periplasm]
   Genes: WP_062795160.1 or WP_062798313.1

80. Phosphatidylglycerol transport via ABC system (n-C14:0, periplasm)
   ATP [cytosol] + H2O [cytosol] + Phosphatidylglycerol (ditetradecanoyl, n-C14:0) [cytosol] -> ADP [cytosol] + H+ [cytosol] + Phosphate [cytosol] + Phosphatidylglycerol (ditetradecanoyl, n-C14:0) [periplasm]
   Genes: WP_062795160.1 or WP_062798313.1

81. Phosphatidylglycerol transport via ABC system (n-C14:1, periplasm)
   ATP [cytosol] + H2O [cytosol] + Phosphatidylglycerol (ditetradec-7-enoyl, n-C14:1) [cytosol] -> ADP [cytosol] + H+ [cytosol] + Phosphate [cytosol] + Phosphatidylglycerol (ditetradec-7-enoyl, n-C14:1) [periplasm]
   Genes: WP_062795160.1 or WP_062798313.1

82. Phosphatidylglycerol transport via ABC system (n-C16:0, periplasm)
   ATP [cytosol] + H2O [cytosol] + Phosphatidylglycerol (dihexadecanoyl, n-C16:0) [cytosol] -> ADP [cytosol] + H+ [cytosol] + Phosphate [cytosol] + Phosphatidylglycerol (dihexadecanoyl, n-C16:0) [periplasm]
   Genes: WP_062795160.1 or WP_062798313.1

83. Phosphatidylglycerol transport via ABC system (n-C16:1, periplasm)
   ATP [cytosol] + H2O [cytosol] + Phosphatidylglycerol (dihexadec-9-enoyl, n-C16:1) [cytosol] -> ADP [cytosol] + H+ [cytosol] + Phosphate [cytosol] + Phosphatidylglycerol (dihexadec-9-enoyl, n-C16:1) [periplasm]
   Genes: WP_062795160.1 or WP_062798313.1

84. Phosphatidylglycerol transport via ABC system (n-C18:0, periplasm)
   ATP [cytosol] + H2O [cytosol] + Phosphatidylglycerol (dioctadecanoyl, n-C18:0) [cytosol] -> ADP [cytosol] + H+ [cytosol] + Phosphate [cytosol] + Phosphatidylglycerol (dioctadecanoyl, n-C18:0) [periplasm]
   Genes: WP_062795160.1 or WP_062798313.1

85. Phosphatidylglycerol transport via ABC system (n-C18:1, periplasm)
   ATP [cytosol] + H2O [cytosol] + Phosphatidylglycerol (dioctadec-11-enoyl, n-C18:1) [cytosol] -> ADP [cytosol] + H+ [cytosol] + Phosphate [cytosol] + Phosphatidylglycerol (dioctadec-11-enoyl, n-C18:1) [periplasm]
   Genes: WP_062795160.1 or WP_062798313.1

86. Phosphatidylglycerophosphate transport via ABC system (n-C16:0, periplasm)
   ATP [cytosol] + H2O [cytosol] + Phosphatidylglycerophosphate (dihexadecanoyl, n-C16:0) [cytosol] -> ADP [cytosol] + H+ [cytosol] + Phosphate [cytosol] + Phosphatidylglycerophosphate (dihexadecanoyl, n-C16:0) [periplasm]
   Genes: WP_062795160.1 or WP_062798313.1 or WP_062798315.1

87. Protoheme transport via ABC system (periplasm), EC 3.6.3.41
   ATP [cytosol] + H2O [cytosol] + Protoheme [cytosol] -> ADP [cytosol] + H+ [cytosol] + Phosphate [cytosol] + Protoheme [periplasm]

88. H+/Propionate symporter (periplasm)
   H+ [periplasm] + Propionate (n-C3:0) [periplasm] -> H+ [cytosol] + Propionate (n-C3:0) [cytosol]
   Genes: WP_062796398.1 or WP_062796400.1

89. Na+/Propionate symporter (periplasm)
   Sodium [periplasm] + Propionate (n-C3:0) [periplasm] -> Sodium [cytosol] + Propionate (n-C3:0) [cytosol]
   Genes: WP_062796398.1 or WP_062796400.1

90. L-proline transport via ABC system (periplasm)
   ATP [cytosol] + H2O [cytosol] + L-Proline [periplasm] -> ADP [cytosol] + H+ [cytosol] + Phosphate [cytosol] + L-Proline [cytosol]
   Genes: (WP_023962993.1 and WP_062800613.1 and WP_084248506.1) or (WP_023960754.1 and WP_023960758.1 and WP_062799335.1 and WP_062799337.1 and WP_062799798.1)

91. L-proline reversible transport via proton symport (periplasm)
   H+ [periplasm] + L-Proline [periplasm] <-> H+ [cytosol] + L-Proline [cytosol]
   Genes: WP_023955583.1

92. L-Prolinylglycine (Pro-Gly) transport via ABC system (periplasm)
   ATP [cytosol] + H2O [cytosol] + L-Prolinylglycine [periplasm] -> ADP [cytosol] + H+ [cytosol] + Phosphate [cytosol] + L-Prolinylglycine [cytosol]
   Genes: (WP_023963241.1 and WP_062795149.1 and WP_062800768.1 and WP_062800770.1 and WP_062800771.1) or (WP_030164191.1 and WP_062795494.1 and WP_062800768.1 and WP_062800770.1 and WP_062800771.1)

93. Putrescine transport via ABC system (periplasm), EC 3.6.3.31
   ATP [cytosol] + H2O [cytosol] + Putrescine [periplasm] -> ADP [cytosol] + H+ [cytosol] + Phosphate [cytosol] + Putrescine [cytosol]
   Genes: WP_084247972.1

94. Putrescine transport in via proton symport
   H+ [periplasm] + Putrescine [periplasm] -> H+ [cytosol] + Putrescine [cytosol]
   Genes: WP_062800074.1

95. Pyridoxamine import
   Pyridoxamine [periplasm] -> Pyridoxamine [cytosol]

96. Pyruvate reversible transport via proton symport (periplasm)
   H+ [periplasm] + Pyruvate [periplasm] <-> H+ [cytosol] + Pyruvate [cytosol]
   Genes: WP_062796398.1 or WP_062796400.1

97. Pyruvate transport via sodium symport
   Sodium [periplasm] + Pyruvate [periplasm] -> Sodium [cytosol] + Pyruvate [cytosol]
   Genes: WP_062796398.1 or WP_062796400.1

98. D-ribose transport via ABC system (periplasm), EC 3.6.3.17
   ATP [cytosol] + H2O [cytosol] + D-Ribose [periplasm] -> ADP [cytosol] + H+ [cytosol] + Phosphate [cytosol] + D-Ribose [cytosol]
   Genes: WP_062796305.1

99. Salmochelin S4 transport via ABC system periplasm
   ATP [cytosol] + H2O [cytosol] + Salmochelin-S4 [cytosol] -> ADP [cytosol] + H+ [cytosol] + Phosphate [cytosol] + Salmochelin-S4 [periplasm]
   Genes: WP_084248457.1

100. L-serine reversible transport via proton symport (periplasm)
   H+ [periplasm] + L-Serine [periplasm] <-> H+ [cytosol] + L-Serine [cytosol]

101. L-threonine efflux transport via proton antiport (periplasm)
   L-Threonine [cytosol] + H+ [periplasm] -> H+ [cytosol] + L-Threonine [periplasm]
   Genes: WP_084248238.1

102. UHBZ1t LPAREN pp RPAREN
   H+ [periplasm] + 4-Hydroxybenzoate [periplasm] <-> 4-Hydroxybenzoate [cytosol] + H+ [cytosol]
   Genes: WP_062799364.1

103. Uracil transport in via proton symport (periplasm)
   H+ [periplasm] + Uracil [periplasm] -> H+ [cytosol] + Uracil [cytosol]
   Genes: WP_062795956.1 or WP_062800347.1

104. L-arabinose transport via proton symport (periplasm)
   L-Arabinose [periplasm] + H+ [periplasm] <-> L-Arabinose [cytosol] + H+ [cytosol]

105. L-arabinose transport via proton antiport (periplasm)
   L-Arabinose [cytosol] + H+ [periplasm] -> H+ [cytosol] + L-Arabinose [periplasm]
   Genes: WP_062800049.1

106. L-arginine transport via ABC system (periplasm), EC 3.6.3.21
   ATP [cytosol] + H2O [cytosol] + L-Arginine [periplasm] -> ADP [cytosol] + L-Arginine [cytosol] + H+ [cytosol] + Phosphate [cytosol]
   Genes: WP_062796775.1 and WP_084248062.1

107. L-arginine transport out via proton antiport (cytoplasm to periplasm)
   L-Arginine [cytosol] + H+ [periplasm] -> H+ [cytosol] + L-Arginine [periplasm]
   Genes: WP_062796672.1

108. Arsenate reversible transport via symport (periplasm)
   H+ [periplasm] + Arsenate [periplasm] <-> Arsenate [cytosol] + H+ [cytosol]

109. Arsenate transporter via sodium antiport (periplasm)
   Arsenate [cytosol] + Sodium [periplasm] -> Sodium [cytosol] + Arsenate [periplasm]
   Genes: WP_062796296.1

110. Citrate transport out via proton antiport (periplasm)
   Citrate [cytosol] + H+ [periplasm] -> H+ [cytosol] + Citrate [periplasm]

111. CITt kt
   Citrate [periplasm] + H+ [periplasm] -> Citrate [cytosol] + H+ [cytosol]
   Genes: WP_062797100.1

112. L-cysteine uptake via ABC system (periplasm), EC 3.6.3.21
   ATP [cytosol] + H2O [cytosol] + L-Cysteine [periplasm] -> ADP [cytosol] + L-Cysteine [cytosol] + H+ [cytosol] + Phosphate [cytosol]

113. L-cysteine export via facilitated transport
   L-Cysteine [cytosol] -> L-Cysteine [periplasm]
   Genes: WP_062795084.1

114. Glutathione export via ABC system (cytoplasm to periplasm)
   ATP [cytosol] + Reduced glutathione [cytosol] + H2O [cytosol] -> ADP [cytosol] + H+ [cytosol] + Phosphate [cytosol] + Reduced glutathione [periplasm]
   Genes: WP_062796886.1

115. Reduced glutathione via ABC system (periplasm)
   ATP [cytosol] + H2O [cytosol] + Reduced glutathione [periplasm] -> ADP [cytosol] + Reduced glutathione [cytosol] + H+ [cytosol] + Phosphate [cytosol]
   Genes: (WP_030164191.1 and WP_062795493.1 and WP_062795494.1 and WP_062795496.1) or (WP_062795493.1 and WP_062795494.1 and WP_062795495.1 and WP_062795496.1)

116. Lactose transport via proton aniport (periplasm)
   Lactose [cytosol] + H+ [periplasm] -> H+ [cytosol] + Lactose [periplasm]
   Genes: WP_062800049.1

117. Lactose transport via proton symport (periplasm)
   H+ [periplasm] + Lactose [periplasm] <-> H+ [cytosol] + Lactose [cytosol]

118. L-lysine transport via ABC system (periplasm), EC 3.6.3.21
   ATP [cytosol] + H2O [cytosol] + L-Lysine [periplasm] -> ADP [cytosol] + H+ [cytosol] + L-Lysine [cytosol] + Phosphate [cytosol]
   Genes: WP_062796775.1 and WP_084248062.1

119. L-lysine transport out via proton antiport (cytoplasm to periplasm)
   L-Lysine [cytosol] + H+ [periplasm] -> H+ [cytosol] + L-Lysine [periplasm]
   Genes: WP_062796672.1 or WP_062798413.1

120. Melibiose transport in via symport (periplasm)
   H+ [periplasm] + Melibiose [periplasm] -> H+ [cytosol] + Melibiose [cytosol]

121. Melibiose transport in via antiport (periplasm)
   Melibiose [cytosol] + H+ [periplasm] -> H+ [cytosol] + Melibiose [periplasm]
   Genes: WP_062800049.1

Genes: WP_062799364.1, WP_062796398.1, WP_062796400.1, WP_062795317.1, WP_062797421.1, WP_084248020.1, WP_084248156.1, WP_023963241.1, WP_062795149.1, WP_062800768.1, WP_062800770.1, WP_062800771.1, WP_030164191.1, WP_062795494.1, WP_023956056.1, WP_062800049.1, WP_062796775.1, WP_084248062.1, WP_062796672.1, WP_062796296.1, WP_084248421.1, WP_023962458.1, WP_062795982.1, WP_062797555.1, WP_084248478.1, WP_023962993.1, WP_062800613.1, WP_084248506.1, WP_062797100.1, WP_023955583.1, WP_062795084.1, WP_062798848.1, WP_062799722.1, WP_084248457.1, WP_062795472.1, WP_023956512.1, WP_030164163.1, WP_062795111.1, WP_084248054.1, WP_062797827.1, WP_062796886.1, WP_062795493.1, WP_062795496.1, WP_062795495.1, WP_062796624.1, WP_023960754.1, WP_023960758.1, WP_062799335.1, WP_062799337.1, WP_062799798.1, WP_062798413.1, WP_033336193.1, WP_023954409.1, WP_051721135.1, WP_062796603.1, WP_062795160.1, WP_062798313.1, WP_062798315.1, WP_084247972.1, WP_062800074.1, WP_062796305.1, WP_084248238.1, WP_062795956.1, WP_062800347.1